Organism: Trochodendron aralioides
Source: MapMan bin assignment (PLAZA 5.0)

Small GTPase (9):
TAR362G0163, TAR362G0690, TAR365G0223, TAR371G0861, TAR374G0196, TAR633G0579, TAR633G2824, TAR636G1408, TAR636G2107

Guanyl-nucleotide exchange factor (2):
TAR371G0875, TAR629G1759

Sar1-GTPase-regulating (5):
TAR629G2857 TAR636G3400 TAR375G0313 TAR624G1173 TAR374G0077

MapMan bin: Vesicle trafficking > ER export trafficking > Coat protein II (COPII) coatomer machinery > coat protein recruiting
Identifier: 22.1.1.2
Parent bin: Vesicle trafficking > ER export trafficking > Coat protein II (COPII) coatomer machinery
Child terms with annotated genes: Vesicle trafficking > ER export trafficking > Coat protein II (COPII) coatomer machinery > coat protein recruiting > small GTPase (Sar1) (9); Vesicle trafficking > ER export trafficking > Coat protein II (COPII) coatomer machinery > coat protein recruiting > guanyl-nucleotide exchange factor (Sec12) (2); Vesicle trafficking > ER export trafficking > Coat protein II (COPII) coatomer machinery > coat protein recruiting > Sar1-GTPase-regulating protein (Sec16) (5)
